LPS lipid A biosynthesis in Algoriphagus ornithinivorans

Class: Bacterial outer membrane biogenesis. Proteins placed by automatic annotation (unreviewed entries).

Member: UDP-3-O-(3-hydroxymyristoyl)glucosamine N-acyltransferase (EC 2.3.1.191). Genes: lpxD (SAMN04488519_107254, A0A1I5HTG5)
  a UDP-3-O-[(3R)-3-hydroxyacyl]-alpha-D-glucosamine + a (3R)-hydroxyacyl-[ACP] = a UDP-2-N,3-O-bis[(3R)-3-hydroxyacyl]-alpha-D-glucosamine + holo-[ACP] + H(+) [RHEA:53836]
